Organism: Lactuca sativa
Source: MapMan bin assignment (PLAZA 5.0)

Sensing and signalling (12):
Lsat_1_v5_gn_0_32180, Lsat_1_v5_gn_1_27061, Lsat_1_v5_gn_1_6740, Lsat_1_v5_gn_1_9620, Lsat_1_v5_gn_2_91301, Lsat_1_v5_gn_3_19041, Lsat_1_v5_gn_3_57981, Lsat_1_v5_gn_3_6601, Lsat_1_v5_gn_3_72080, Lsat_1_v5_gn_4_87520, Lsat_1_v5_gn_6_17700, Lsat_1_v5_gn_9_124801

Crosslink (DPC) repair (3):
Lsat_1_v5_gn_1_127601 Lsat_1_v5_gn_1_26441 Lsat_1_v5_gn_4_89280

Repair polymerase activities (7):
Lsat_1_v5_gn_2_60141, Lsat_1_v5_gn_6_11181, Lsat_1_v5_gn_6_63040, Lsat_1_v5_gn_7_85120, Lsat_1_v5_gn_7_85781, Lsat_1_v5_gn_9_83200, Lsat_1_v5_gn_9_86800

Homologous recombination repair (38):
Lsat_1_v5_gn_1_103161, Lsat_1_v5_gn_1_28521, Lsat_1_v5_gn_1_68341, Lsat_1_v5_gn_2_101160, Lsat_1_v5_gn_2_101200, Lsat_1_v5_gn_2_13081, Lsat_1_v5_gn_2_48340, Lsat_1_v5_gn_2_90841, Lsat_1_v5_gn_2_90941, Lsat_1_v5_gn_3_108601, Lsat_1_v5_gn_3_69681, Lsat_1_v5_gn_3_72140, Lsat_1_v5_gn_4_149521, Lsat_1_v5_gn_4_46080, Lsat_1_v5_gn_4_49621, Lsat_1_v5_gn_4_50941, Lsat_1_v5_gn_5_127501, Lsat_1_v5_gn_5_132520, Lsat_1_v5_gn_5_149520, Lsat_1_v5_gn_5_163100, Lsat_1_v5_gn_5_164600, Lsat_1_v5_gn_5_166580, Lsat_1_v5_gn_5_52200, Lsat_1_v5_gn_6_41620, Lsat_1_v5_gn_6_44300,
Lsat_1_v5_gn_6_59140, Lsat_1_v5_gn_6_7400, Lsat_1_v5_gn_7_11121, Lsat_1_v5_gn_7_113780, Lsat_1_v5_gn_7_26381, Lsat_1_v5_gn_7_32301, Lsat_1_v5_gn_8_1440, Lsat_1_v5_gn_8_30701, Lsat_1_v5_gn_8_85121, Lsat_1_v5_gn_9_51940, Lsat_1_v5_gn_9_5201, Lsat_1_v5_gn_9_95600, Lsat_1_v5_gn_9_98220

Nonhomologous end-joining (NHEJ) repair (7):
Lsat_1_v5_gn_1_70741, Lsat_1_v5_gn_3_122920, Lsat_1_v5_gn_3_24941, Lsat_1_v5_gn_4_156060, Lsat_1_v5_gn_4_43240, Lsat_1_v5_gn_6_40440, Lsat_1_v5_gn_8_69120

Base excision repair (16):
Lsat_1_v5_gn_9_99860, Lsat_1_v5_gn_4_144841, Lsat_1_v5_gn_2_102681, Lsat_1_v5_gn_0_17001, Lsat_1_v5_gn_1_34180, Lsat_1_v5_gn_9_7060, Lsat_1_v5_gn_4_78300, Lsat_1_v5_gn_9_32000, Lsat_1_v5_gn_8_80540, Lsat_1_v5_gn_5_165300, Lsat_1_v5_gn_4_103480, Lsat_1_v5_gn_6_97640, Lsat_1_v5_gn_8_32481, Lsat_1_v5_gn_7_23500, Lsat_1_v5_gn_2_21401, Lsat_1_v5_gn_1_64561

Nucleotide excision repair (29):
Lsat_1_v5_gn_0_20981, Lsat_1_v5_gn_1_56460, Lsat_1_v5_gn_1_66020, Lsat_1_v5_gn_2_102201, Lsat_1_v5_gn_2_107361, Lsat_1_v5_gn_2_120581, Lsat_1_v5_gn_2_120601, Lsat_1_v5_gn_2_67520, Lsat_1_v5_gn_2_69340, Lsat_1_v5_gn_2_75840, Lsat_1_v5_gn_2_92580, Lsat_1_v5_gn_3_15381, Lsat_1_v5_gn_3_6121, Lsat_1_v5_gn_3_69700, Lsat_1_v5_gn_4_128021, Lsat_1_v5_gn_4_131640, Lsat_1_v5_gn_4_52761, Lsat_1_v5_gn_5_159601, Lsat_1_v5_gn_5_171361, Lsat_1_v5_gn_6_46340, Lsat_1_v5_gn_6_9641, Lsat_1_v5_gn_7_1020, Lsat_1_v5_gn_7_31981, Lsat_1_v5_gn_7_49601, Lsat_1_v5_gn_7_88960,
Lsat_1_v5_gn_8_67801, Lsat_1_v5_gn_9_10521, Lsat_1_v5_gn_9_33460, Lsat_1_v5_gn_9_3880

Mismatch repair (6):
Lsat_1_v5_gn_1_31200, Lsat_1_v5_gn_5_190601, Lsat_1_v5_gn_5_25080, Lsat_1_v5_gn_7_42200, Lsat_1_v5_gn_8_165800, Lsat_1_v5_gn_8_8260

Interstrand crosslink (ICL) repair (1):
Lsat_1_v5_gn_2_860

Photoreactivation (2):
Lsat_1_v5_gn_4_104581, Lsat_1_v5_gn_6_9740

MapMan bin: DNA damage response
Identifier: 14
Child terms with annotated genes: DNA damage response > DNA damage sensing and signalling (12); DNA damage response > DNA-protein crosslink (DPC) repair (3); DNA damage response > DNA repair polymerase activities (7); DNA damage response > homologous recombination repair (HR) (38); DNA damage response > nonhomologous end-joining (NHEJ) repair (7); DNA damage response > base excision repair (BER) (16); DNA damage response > nucleotide excision repair (NER) (29); DNA damage response > mismatch repair (MMR) (6); DNA damage response > interstrand crosslink (ICL) repair (1); DNA damage response > photoreactivation (2)
